Pathway: Flagellar assembly - Fructilactobacillus hinvesii
KEGG pathway fhin02040
Organism: Fructilactobacillus hinvesii (Prokaryotes > Bacteria > Bacilli > Fructilactobacillus)
Genes are placed on KEGG's reference pathway by orthology. The organism may not use every step.
Class: Cellular Processes > Cell motility

[Genes]
* M3M39_04150: transporter substrate-binding domain-containing protein [K02424]
* rpoD (M3M39_04545): RNA polymerase sigma factor RpoD [K03086]
